A KEGG organism pathway
Organism: Nostoc linckia (Prokaryotes > Bacteria > Cyanobacteriota > Nostoc)
Projected from a reference pathway through KEGG orthologs, so not all of it need apply to this organism.
Only part of this genome's gene assignments is listed here.

Reactions
D-Glucose 1-phosphate <=> D-Glucose 6-phosphate (R08639, EC 5.4.2.2). Catalysed by phosphoglucomutase: NIES25_03530.
D-Glucose => D-Glucose 6-phosphate. ATP + D-Glucose <=> ADP + D-Glucose 6-phosphate (R00299, EC 2.7.1.2). Catalysed by glucokinase: NIES25_19790; glucokinase: NIES25_08080, NIES25_21370.

Name of this pathway: Streptomycin biosynthesis - Nostoc linckia
KEGG pathway nlk00521
Class: Metabolism > Biosynthesis of other secondary metabolites
